# SCAI
Organism: Homo sapiens
Evidence: text mining, prediction, high-throughput screens or automatic expansion of pathway diagrams; not curated as such by hand
Identifier: Q8N9R8
Protein name: Protein SCAI

Text-mined or predicted regulation:
- HOXB4 (Homeobox protein Hox-B4) induces transcription of SCAI [ExTRI; PMID 12748289]
- Transcription factors without a cited paper, each regulates transcription of SCAI: CEBPA, E2F4, EGR1, ETS1, FOS, FOXA1, GATA3, HNF4A, MITF, SOX2, STAT1, TAL1, TFAP2C [PAZAR, DoRothEA confidence D]; CTCF [ENCODE-proximal, PAZAR, DoRothEA confidence D]; GTF2B, IRF3, NCOA1 [ReMap, DoRothEA confidence D]